Arginine biosynthesis - Mycobacterium kokjensenii
KEGG pathway mkk00220
Organism: Mycobacterium kokjensenii (Prokaryotes > Bacteria > Actinomycetota > Mycolicibacter)
Derived from the reference map by orthology, which does not show that the pathway is active here.
Only part of this genome's gene assignments is listed here.
Class: Metabolism > Amino acid metabolism

Ornithine-ammonia cycle (module M00978, partly present):
Step 1: Ammonia => L-Glutamine. Reaction R00253.
Step 2: L-Glutamine => Carbamoyl phosphate. 2 ATP + L-Glutamine + HCO3- + H2O <=> 2 ADP + Orthophosphate + L-Glutamate + Carbamoyl phosphate (R00575, EC 6.3.5.5). Catalysed by carbamoyl-phosphate synthase large subunit: carB (MU0083_002158); carbamoyl-phosphate synthase small subunit: carA (MU0083_002159).
Step 3: Carbamoyl phosphate => L-Citrulline. Carbamoyl phosphate + L-Ornithine <=> Orthophosphate + L-Citrulline (R01398, EC 2.1.3.3). Catalysed by ornithine carbamoyltransferase: argF (MU0083_001710).
Step 4: L-Citrulline => N-(L-Arginino)succinate. Reaction R01954.
Step 5: N-(L-Arginino)succinate => L-Arginine. N-(L-Arginino)succinate <=> Fumarate + L-Arginine (R01086, EC 4.3.2.1). Catalysed by argininosuccinate lyase: argH (MU0083_001713).
Step 6: L-Arginine => CO2 + Ammonia. Reaction R13308.

Further reactions:
  N-Acetyl-L-glutamate => N-Acetyl-L-glutamate 5-phosphate. ATP + N-Acetyl-L-glutamate <=> ADP + N-Acetyl-L-glutamate 5-phosphate (R02649, EC 2.7.2.8). Catalysed by acetylglutamate kinase: argB (MU0083_001708).
  N-Acetyl-L-glutamate 5-phosphate => N-Acetyl-L-glutamate 5-semialdehyde. N-Acetyl-L-glutamate 5-semialdehyde + Orthophosphate + NADP+ <=> N-Acetyl-L-glutamate 5-phosphate + NADPH + H+ (R03443, EC 1.2.1.38). Catalysed by N-acetyl-gamma-glutamyl-phosphate reductase: argC (MU0083_001706).
  L-Glutamate <=> Ammonia. L-Glutamate + NAD+ + H2O <=> 2-Oxoglutarate + Ammonia + NADH + H+ (R00243, EC 1.4.1.2). Catalysed by glutamate dehydrogenase: MU0083_001264.
  L-Glutamate <=> Ammonia. L-Glutamate + NADP+ + H2O <=> 2-Oxoglutarate + Ammonia + NADPH + H+ (R00248, EC 1.4.1.4). Catalysed by glutamate dehydrogenase (NADP+): gdhA (MU0083_000893).
  L-Glutamine => Ammonia. L-Glutamine + H2O <=> L-Glutamate + Ammonia (R00256, EC 3.5.1.2, 6.3.5.5). Catalysed by glutaminase: glsA (MU0083_001183); carbamoyl-phosphate synthase large subunit: carB; carbamoyl-phosphate synthase small subunit: carA; phosphoribosylformylglycinamidine synthase subunit PurQ / glutaminase: purQ (MU0083_003311).

Modules complete in this genome:
  Ornithine biosynthesis, glutamate => ornithine (M00028)
